UDP-N-acetyl-alpha-D-glucosamine biosynthesis in Acidothermus cellulolyticus 11B

Class: Nucleotide-sugar biosynthesis. Proteins placed by automatic annotation (unreviewed entries).

Sub-pathway: UDP-N-acetyl-alpha-D-glucosamine from N-acetyl-alpha-D-glucosamine 1-phosphate
Step 1 of 1: UDP-N-acetylglucosamine diphosphorylase (EC 2.7.7.23); glucosamine-1-phosphate N-acetyltransferase (EC 2.3.1.157). Genes: glmU (Acel_1947, A0LWA9)
  N-acetyl-alpha-D-glucosamine 1-phosphate + UTP + H(+) = UDP-N-acetyl-alpha-D-glucosamine + diphosphate [RHEA:13509]
  alpha-D-glucosamine 1-phosphate + acetyl-CoA = N-acetyl-alpha-D-glucosamine 1-phosphate + CoA + H(+) [RHEA:13725]
